DIMBOA-glucoside biosynthesis

Organism: Oryza nivara
Source: OnivaraCyc enzyme list, placed on PMN pathways by enzyme name (computationally predicted pathway/genome database)

Identifier: PWY-6950
Synonyms: DIMBOA biosynthesis
Pathway class: Phytoalexin Biosynthesis
Linked pathways: DIMBOA-β-D-glucoside -> S-adenosyl-L-methionine + DIMBOA-β-D-glucoside => H+ + HMDBOA-Glc + S-adenosyl-L-homocysteine; DIBOA-glucoside biosynthesis
Expected taxonomic range: Magnoliopsida
Expected taxonomic range: Magnoliopsida
References: PMID 18192444, 12359519, 19577780, 10804466, 12239364

Summary (from the reference record of this pathway):
General Background Benzoxazinoids were identified in the early 1960s as secondary metabolites of the grasses (including the major agricultural crops maize (Zea mays), wheat (Triticum aestivum), and rye (Secale cereale)) that function as natural pesticides and exhibit allelopathic properties [PMID 10804466]. Benzoxazinoids are synthesized in two subfamilies of the Poaceae and sporadically in single species of the dicots [PMID 19577780]. They play an important role in defense against pests such as insects, pathogenic fungi and bacteria. The most common benzoxazinoids are DIBOA and DIMBOA. Since the aglycone benzoxazinoids are autotoxic, they are stored in glucosylated forms that have reduced chemical reactivity [PMID 10804466]. The glucosides are stored in the vacuoles [PMID 12239364]. This allows the plants to store the toxic compounds in anticipation of pathogen attacks, prompting the suggestion to name these compounds "phytoanticipins". For the sythesis of DIBOA-β-D-glucoside, please see DIBOA-glucoside biosynthesis. About This Pathway While DIBOA is the main benzoxazinoid in some plants, including barley, in most other benzoxazinoid-producing plants, such as maize, DIBOA-β-D-glucoside is further converted to DIMBOA-β-D-glucoside [PMID 19577780] by a two-step hydroxylation/methylation at position C7, catalyzed by Bx6 and Bx7, respectively [PMID 18192444]. In addition, DIMBOA-β-D-glucoside has been reported to be further methylated in maize into HMDBOA-glucoside [PMID 12359519]. HMDBOA-glucoside is relatively lipophilic amongst benzoxazinoid glucosides, a property that may affect its absorption by pathogens at the site of interaction [PMID 12359519]. A number of defense reaction elicitors (chitin and chitosan fragments, heavy metal ions such as copper and jasmonic acid) have been shown to lead to the production of HDMBOA-glucoside in wheat, maize and Job's Tears plants [PMID 11314951, 12359519].

Reaction steps:
1. DIBOA-β-D-glucoside + dioxygen + 2-oxoglutarate => TRIBOA-β-D-glucoside + succinate + CO2 (EC 1.14.11.59; RXN-6685)
   enzyme: DIMBOA-glucoside dioxygenase, encoded by ONIVA06G17170, ONIVA06G17180, ONIVA06G17110, ONIVA06G17130, ONIVA06G11260, ONIVA06G11270, ONIVA01G48020, ONIVA03G31500
2. S-adenosyl-L-methionine + TRIBOA-β-D-glucoside => DIMBOA-β-D-glucoside + S-adenosyl-L-homocysteine + H+ (EC 2.1.1.241; RXN-6687)
   no enzyme is linked to this step in the database

Genes (8): ONIVA06G17170, ONIVA06G17180, ONIVA06G17110, ONIVA06G17130, ONIVA06G11260, ONIVA06G11270, ONIVA01G48020, ONIVA03G31500
